Organism: Malikia granosa. Proteins placed by automatic annotation (unreviewed entries).

Sub-pathway: acetyl-CoA from acetate
Step 1 of 2: acetate kinase (EC 2.7.2.1). Genes: ackA (C6P64_13385, A0A2S9K2Q2), ackA (C6P64_08615, A0A2S9K594)
  acetate + ATP = acetyl phosphate + ADP [RHEA:11352]

Pathway: acetyl-CoA biosynthesis (metabolic intermediate biosynthesis) in Malikia granosa.
